Glycerol degradation via glycerol kinase pathway in Keratinibaculum paraultunense

Class: Polyol metabolism. Proteins placed by automatic annotation (unreviewed entries).

Sub-pathway: sn-glycerol 3-phosphate from glycerol
Step 1 of 1: glycerol kinase (EC 2.7.1.30). Genes: glpK (EDD65_103178, A0A4V2UUI2)
  glycerol + ATP = sn-glycerol 3-phosphate + ADP + H(+) [RHEA:21644]
